10089 (GEMsforTrophicLevels): Transport reactions (part 17 of 22)
Organism: Mus caroli
4025 reactions and 599 genes.

- H+ [extracellular] + Glycyl-Tyrosyl-Lysine [extracellular] <-> H+ [cytosol] + Glycyl-Tyrosyl-Lysine [cytosol]. Transport of GlytyrLys, Extracellular, encoded by Slc15a1 [MGP_CAROLIEiJ_G0019606] or Slc15a2 [MGP_CAROLIEiJ_G0020719].
- H+ [extracellular] + Glycyl-Valyl-Histidine [extracellular] <-> H+ [cytosol] + Glycyl-Valyl-Histidine [cytosol]. Transport of GlyValHis, Extracellular, encoded by Slc15a1 [MGP_CAROLIEiJ_G0019606] or Slc15a2 [MGP_CAROLIEiJ_G0020719].
- H+ [extracellular] + Histidyl-Arginyl-Cysteine [extracellular] <-> H+ [cytosol] + Histidyl-Arginyl-Cysteine [cytosol]. Transport of HisArgCys, Extracellular, encoded by Slc15a1 [MGP_CAROLIEiJ_G0019606] or Slc15a2 [MGP_CAROLIEiJ_G0020719].
- H+ [extracellular] + Histidyl-Arginyl-Serine [extracellular] <-> H+ [cytosol] + Histidyl-Arginyl-Serine [cytosol]. Transport of HisArgSer, Extracellular, encoded by Slc15a1 [MGP_CAROLIEiJ_G0019606] or Slc15a2 [MGP_CAROLIEiJ_G0020719].
- H+ [extracellular] + Histidyl-Aspartate [extracellular] <-> H+ [cytosol] + Histidyl-Aspartate [cytosol]. Transport of HisAsp, Extracellular, encoded by Slc15a1 [MGP_CAROLIEiJ_G0019606] or Slc15a2 [MGP_CAROLIEiJ_G0020719].
- H+ [extracellular] + Histidyl-Cystyl-Cysteine [extracellular] <-> H+ [cytosol] + Histidyl-Cystyl-Cysteine [cytosol]. Transport of HisCysCys, Extracellular, encoded by Slc15a1 [MGP_CAROLIEiJ_G0019606] or Slc15a2 [MGP_CAROLIEiJ_G0020719].
- H+ [extracellular] + Histidyl-Glutaminyl-Alanine [extracellular] <-> H+ [cytosol] + Histidyl-Glutaminyl-Alanine [cytosol]. Transport of HisGlnAla, Extracellular, encoded by Slc15a1 [MGP_CAROLIEiJ_G0019606] or Slc15a2 [MGP_CAROLIEiJ_G0020719].
- H+ [extracellular] + Histidyl-Glutamate [extracellular] <-> H+ [cytosol] + Histidyl-Glutamate [cytosol]. Transport of HisGlu, Extracellular, encoded by Slc15a1 [MGP_CAROLIEiJ_G0019606] or Slc15a2 [MGP_CAROLIEiJ_G0020719].
- H+ [extracellular] + Histidyl-Glutamyl-Glutamine [extracellular] <-> H+ [cytosol] + Histidyl-Glutamyl-Glutamine [cytosol]. Transport of HisGluGln, Extracellular, encoded by Slc15a1 [MGP_CAROLIEiJ_G0019606] or Slc15a2 [MGP_CAROLIEiJ_G0020719].
- H+ [extracellular] + Histidyl-Lysyl-Lysine [extracellular] <-> H+ [cytosol] + Histidyl-Lysyl-Lysine [cytosol]. Transport of HisGlyLys, Extracellular, encoded by Slc15a1 [MGP_CAROLIEiJ_G0019606] or Slc15a2 [MGP_CAROLIEiJ_G0020719].
- H+ [extracellular] + Histidyl-Histidyl-Lysine [extracellular] <-> H+ [cytosol] + Histidyl-Histidyl-Lysine [cytosol]. Transport of HisHisLys, Extracellular, encoded by Slc15a1 [MGP_CAROLIEiJ_G0019606] or Slc15a2 [MGP_CAROLIEiJ_G0020719].
- H+ [extracellular] + Histidyl-Lysyl-Alanine [extracellular] <-> H+ [cytosol] + Histidyl-Lysyl-Alanine [cytosol]. Transport of HisLysAla, Extracellular, encoded by Slc15a1 [MGP_CAROLIEiJ_G0019606] or Slc15a2 [MGP_CAROLIEiJ_G0020719].
- H+ [extracellular] + Histidyl-Lysyl-Glutamate [extracellular] <-> H+ [cytosol] + Histidyl-Lysyl-Glutamate [cytosol]. Transport of HisLysGlu, Extracellular, encoded by Slc15a1 [MGP_CAROLIEiJ_G0019606] or Slc15a2 [MGP_CAROLIEiJ_G0020719].
- H+ [extracellular] + Histidyl-Lysyl-Isoleucine [extracellular] <-> H+ [cytosol] + Histidyl-Lysyl-Isoleucine [cytosol]. Transport of HisLysIle, Extracellular, encoded by Slc15a1 [MGP_CAROLIEiJ_G0019606] or Slc15a2 [MGP_CAROLIEiJ_G0020719].
- H+ [extracellular] + Histidyl-Lysyl-Threonine [extracellular] <-> H+ [cytosol] + Histidyl-Lysyl-Threonine [cytosol]. Transport of HisLysThr, Extracellular, encoded by Slc15a1 [MGP_CAROLIEiJ_G0019606] or Slc15a2 [MGP_CAROLIEiJ_G0020719].
- H+ [extracellular] + Histidyl-Lysyl-Valine [extracellular] <-> H+ [cytosol] + Histidyl-Lysyl-Valine [cytosol]. Transport of HisLysVal, Extracellular, encoded by Slc15a1 [MGP_CAROLIEiJ_G0019606] or Slc15a2 [MGP_CAROLIEiJ_G0020719].
- H+ [extracellular] + Histidyl-Methionine [extracellular] <-> H+ [cytosol] + Histidyl-Methionine [cytosol]. Transport of HisMet, Extracellular, encoded by Slc15a1 [MGP_CAROLIEiJ_G0019606] or Slc15a2 [MGP_CAROLIEiJ_G0020719].
- H+ [extracellular] + Histidyl-Methionyl-Glutamine [extracellular] <-> H+ [cytosol] + Histidyl-Methionyl-Glutamine [cytosol]. Transport of HisMetGln, Extracellular, encoded by Slc15a1 [MGP_CAROLIEiJ_G0019606] or Slc15a2 [MGP_CAROLIEiJ_G0020719].
- H+ [extracellular] + Histidyl-Phenylalanyl-Arginine [extracellular] <-> H+ [cytosol] + Histidyl-Phenylalanyl-Arginine [cytosol]. Transport of HisPheArg, Extracellular, encoded by Slc15a1 [MGP_CAROLIEiJ_G0019606] or Slc15a2 [MGP_CAROLIEiJ_G0020719].
- H+ [extracellular] + Histidyl-Prolyl-Lysine [extracellular] <-> H+ [cytosol] + Histidyl-Prolyl-Lysine [cytosol]. Transport of HisProLys, Extracellular, encoded by Slc15a1 [MGP_CAROLIEiJ_G0019606] or Slc15a2 [MGP_CAROLIEiJ_G0020719].
- H+ [extracellular] + Histidyl-Tryptophanyl-Histidine [extracellular] <-> H+ [cytosol] + Histidyl-Tryptophanyl-Histidine [cytosol]. Transport of HisTrpHis, Extracellular, encoded by Slc15a1 [MGP_CAROLIEiJ_G0019606] or Slc15a2 [MGP_CAROLIEiJ_G0020719].
- H+ [extracellular] + Isoleucyl-Arginyl-Isoleucine [extracellular] <-> H+ [cytosol] + Isoleucyl-Arginyl-Isoleucine [cytosol]. Transport of IleArgIle, Extracellular, encoded by Slc15a1 [MGP_CAROLIEiJ_G0019606] or Slc15a2 [MGP_CAROLIEiJ_G0020719].
- H+ [extracellular] + Isoleucyl-Asparaginyl-Histidine [extracellular] <-> H+ [cytosol] + Isoleucyl-Asparaginyl-Histidine [cytosol]. Transport of IleAsnHis, Extracellular, encoded by Slc15a1 [MGP_CAROLIEiJ_G0019606] or Slc15a2 [MGP_CAROLIEiJ_G0020719].
- H+ [extracellular] + Isolecyl-Aspartate [extracellular] <-> H+ [cytosol] + Isolecyl-Aspartate [cytosol]. Transport of IleAsp, Extracellular, encoded by Slc15a1 [MGP_CAROLIEiJ_G0019606] or Slc15a2 [MGP_CAROLIEiJ_G0020719].
- H+ [extracellular] + Isolecyl-Glutaminyl-Glutamate [extracellular] <-> H+ [cytosol] + Isolecyl-Glutaminyl-Glutamate [cytosol]. Transport of IleGlnGlu, Extracellular, encoded by Slc15a1 [MGP_CAROLIEiJ_G0019606] or Slc15a2 [MGP_CAROLIEiJ_G0020719].
- H+ [extracellular] + Isolecyl-Glycyl-Arginine [extracellular] <-> H+ [cytosol] + Isolecyl-Glycyl-Arginine [cytosol]. Transport of IleGlyArg, Extracellular, encoded by Slc15a1 [MGP_CAROLIEiJ_G0019606] or Slc15a2 [MGP_CAROLIEiJ_G0020719].
- H+ [extracellular] + Isolecyl-Prolyl-Lysine [extracellular] <-> H+ [cytosol] + Isolecyl-Prolyl-Lysine [cytosol]. Transport of IleProLys, Extracellular, encoded by Slc15a1 [MGP_CAROLIEiJ_G0019606] or Slc15a2 [MGP_CAROLIEiJ_G0020719].
- H+ [extracellular] + Isolecyl-Seryl-Arginine [extracellular] <-> H+ [cytosol] + Isolecyl-Seryl-Arginine [cytosol]. Transport of IleSerArg, Extracellular, encoded by Slc15a1 [MGP_CAROLIEiJ_G0019606] or Slc15a2 [MGP_CAROLIEiJ_G0020719].
- H+ [extracellular] + Isolecyl-Tryptophanyl-Tyrosine [extracellular] <-> H+ [cytosol] + Isolecyl-Tryptophanyl-Tyrosine [cytosol]. Transport of IleTrptyr, Extracellular, encoded by Slc15a1 [MGP_CAROLIEiJ_G0019606] or Slc15a2 [MGP_CAROLIEiJ_G0020719].
- H+ [extracellular] + Leucyl-Alanyl-Arginine [extracellular] <-> H+ [cytosol] + Leucyl-Alanyl-Arginine [cytosol]. Transport of LeuAlaArg, Extracellular, encoded by Slc15a1 [MGP_CAROLIEiJ_G0019606] or Slc15a2 [MGP_CAROLIEiJ_G0020719].
- H+ [extracellular] + Leucyl-Asparaginyl-Aspartate [extracellular] <-> H+ [cytosol] + Leucyl-Asparaginyl-Aspartate [cytosol]. Transport of LeuAsnAsp, Extracellular, encoded by Slc15a1 [MGP_CAROLIEiJ_G0019606] or Slc15a2 [MGP_CAROLIEiJ_G0020719].
- H+ [extracellular] + Leucyl-Aspartyl-Lysine [extracellular] <-> H+ [cytosol] + Leucyl-Aspartyl-Lysine [cytosol]. Transport of LeuAspLys, Extracellular, encoded by Slc15a1 [MGP_CAROLIEiJ_G0019606] or Slc15a2 [MGP_CAROLIEiJ_G0020719].
- H+ [extracellular] + Leucyl-Leucyl-Tryptophan [extracellular] <-> H+ [cytosol] + Leucyl-Leucyl-Tryptophan [cytosol]. Transport of LeuLeuTrp, Extracellular, encoded by Slc15a1 [MGP_CAROLIEiJ_G0019606] or Slc15a2 [MGP_CAROLIEiJ_G0020719].
- H+ [extracellular] + Leucyl-Proline [extracellular] <-> H+ [cytosol] + Leucyl-Proline [cytosol]. Transport of LeuPro, Extracellular, encoded by Slc15a1 [MGP_CAROLIEiJ_G0019606] or Slc15a2 [MGP_CAROLIEiJ_G0020719].
- H+ [extracellular] + Leucyl-Prolyl-Arginine [extracellular] <-> H+ [cytosol] + Leucyl-Prolyl-Arginine [cytosol]. Transport of LeuProArg, Extracellular, encoded by Slc15a1 [MGP_CAROLIEiJ_G0019606] or Slc15a2 [MGP_CAROLIEiJ_G0020719].
- H+ [extracellular] + Leucyl-Seryl-Tryptophan [extracellular] <-> H+ [cytosol] + Leucyl-Seryl-Tryptophan [cytosol]. Transport of LeuSerTrp, Extracellular, encoded by Slc15a1 [MGP_CAROLIEiJ_G0019606] or Slc15a2 [MGP_CAROLIEiJ_G0020719].
- H+ [extracellular] + Leucyl-Tryptophan [extracellular] <-> H+ [cytosol] + Leucyl-Tryptophan [cytosol]. Transport of LeuTrp, Extracellular, encoded by Slc15a1 [MGP_CAROLIEiJ_G0019606] or Slc15a2 [MGP_CAROLIEiJ_G0020719].
- H+ [extracellular] + Leucyl-Tryptophanyl-Arginine [extracellular] <-> H+ [cytosol] + Leucyl-Tryptophanyl-Arginine [cytosol]. Transport of LeuTrpArg, Extracellular, encoded by Slc15a1 [MGP_CAROLIEiJ_G0019606] or Slc15a2 [MGP_CAROLIEiJ_G0020719].
- H+ [extracellular] + Leucyl-Tyrosyl-Tyrosine [extracellular] <-> H+ [cytosol] + Leucyl-Tyrosyl-Tyrosine [cytosol]. Transport of Leutyrtyr, Extracellular, encoded by Slc15a1 [MGP_CAROLIEiJ_G0019606] or Slc15a2 [MGP_CAROLIEiJ_G0020719].
- H+ [extracellular] + Leucyl-Valine [extracellular] <-> H+ [cytosol] + Leucyl-Valine [cytosol]. Transport of LeuVal, Extracellular, encoded by Slc15a1 [MGP_CAROLIEiJ_G0019606] or Slc15a2 [MGP_CAROLIEiJ_G0020719].
- H+ [extracellular] + Lysyl-Arginyl-Leucine [extracellular] <-> H+ [cytosol] + Lysyl-Arginyl-Leucine [cytosol]. Transport of LysArgLeu, Extracellular, encoded by Slc15a1 [MGP_CAROLIEiJ_G0019606] or Slc15a2 [MGP_CAROLIEiJ_G0020719].
- H+ [extracellular] + Lysyl-Cysteinyl-Histidine [extracellular] <-> H+ [cytosol] + Lysyl-Cysteinyl-Histidine [cytosol]. Transport of LysCysHis, Extracellular, encoded by Slc15a1 [MGP_CAROLIEiJ_G0019606] or Slc15a2 [MGP_CAROLIEiJ_G0020719].
- H+ [extracellular] + Lysyl-Glutaminyl-Phenylalanine [extracellular] <-> H+ [cytosol] + Lysyl-Glutaminyl-Phenylalanine [cytosol]. Transport of LysGlnPhe, Extracellular, encoded by Slc15a1 [MGP_CAROLIEiJ_G0019606] or Slc15a2 [MGP_CAROLIEiJ_G0020719].
- H+ [extracellular] + Lysyl-Glutamyl-Glutamate [extracellular] <-> H+ [cytosol] + Lysyl-Glutamyl-Glutamate [cytosol]. Transport of LysGluGlu, Extracellular, encoded by Slc15a1 [MGP_CAROLIEiJ_G0019606] or Slc15a2 [MGP_CAROLIEiJ_G0020719].
- H+ [extracellular] + Lysyl-Lysyl-Lysine [extracellular] <-> H+ [cytosol] + Lysyl-Lysyl-Lysine [cytosol]. Transport of LysLysLys, Extracellular, encoded by Slc15a1 [MGP_CAROLIEiJ_G0019606] or Slc15a2 [MGP_CAROLIEiJ_G0020719].
- H+ [extracellular] + Lysyl-Phenylalanyl-Isoleucine [extracellular] <-> H+ [cytosol] + Lysyl-Phenylalanyl-Isoleucine [cytosol]. Transport of LysPheIle, Extracellular, encoded by Slc15a1 [MGP_CAROLIEiJ_G0019606] or Slc15a2 [MGP_CAROLIEiJ_G0020719].
- H+ [extracellular] + Lysyl-Tryptophanyl-Arginine [extracellular] <-> H+ [cytosol] + Lysyl-Tryptophanyl-Arginine [cytosol]. Transport of LysTrpArg, Extracellular, encoded by Slc15a1 [MGP_CAROLIEiJ_G0019606] or Slc15a2 [MGP_CAROLIEiJ_G0020719].
- H+ [extracellular] + Lysyl-Tyrosyl-Isoleucine [extracellular] <-> H+ [cytosol] + Lysyl-Tyrosyl-Isoleucine [cytosol]. Transport of LystyrIle, Extracellular, encoded by Slc15a1 [MGP_CAROLIEiJ_G0019606] or Slc15a2 [MGP_CAROLIEiJ_G0020719].
- H+ [extracellular] + Lysyl-Valyl-Phenylalanine [extracellular] <-> H+ [cytosol] + Lysyl-Valyl-Phenylalanine [cytosol]. Transport of LysValPhe, Extracellular, encoded by Slc15a1 [MGP_CAROLIEiJ_G0019606] or Slc15a2 [MGP_CAROLIEiJ_G0020719].
- H+ [extracellular] + Lysyl-Valyl-Tryptophan [extracellular] <-> H+ [cytosol] + Lysyl-Valyl-Tryptophan [cytosol]. Transport of LysValTrp, Extracellular, encoded by Slc15a1 [MGP_CAROLIEiJ_G0019606] or Slc15a2 [MGP_CAROLIEiJ_G0020719].
- H+ [extracellular] + Methionyl-Arginyl-Leucine [extracellular] <-> H+ [cytosol] + Methionyl-Arginyl-Leucine [cytosol]. Transport of MetArgLeu, Extracellular, encoded by Slc15a1 [MGP_CAROLIEiJ_G0019606] or Slc15a2 [MGP_CAROLIEiJ_G0020719].
- H+ [extracellular] + Methionyl-Asparaginyl-Tyrosine [extracellular] <-> H+ [cytosol] + Methionyl-Asparaginyl-Tyrosine [cytosol]. Transport of MetAsntyr, Extracellular, encoded by Slc15a1 [MGP_CAROLIEiJ_G0019606] or Slc15a2 [MGP_CAROLIEiJ_G0020719].
- H+ [extracellular] + Methionyl-Glutaminyl-Tyrosine [extracellular] <-> H+ [cytosol] + Methionyl-Glutaminyl-Tyrosine [cytosol]. Transport of MetGlntyr, Extracellular, encoded by Slc15a1 [MGP_CAROLIEiJ_G0019606] or Slc15a2 [MGP_CAROLIEiJ_G0020719].
- H+ [extracellular] + Methionyl-Glycyl-Arginine [extracellular] <-> H+ [cytosol] + Methionyl-Glycyl-Arginine [cytosol]. Transport of MetGlyArg, Extracellular, encoded by Slc15a1 [MGP_CAROLIEiJ_G0019606] or Slc15a2 [MGP_CAROLIEiJ_G0020719].
- H+ [extracellular] + Methionyl-Histidyl-Lysine [extracellular] <-> H+ [cytosol] + Methionyl-Histidyl-Lysine [cytosol]. Transport of MetHisLys, Extracellular, encoded by Slc15a1 [MGP_CAROLIEiJ_G0019606] or Slc15a2 [MGP_CAROLIEiJ_G0020719].
- H+ [extracellular] + Methionyl-Methionyl-Isoleucine [extracellular] <-> H+ [cytosol] + Methionyl-Methionyl-Isoleucine [cytosol]. Transport of MetMetIle, Extracellular, encoded by Slc15a1 [MGP_CAROLIEiJ_G0019606] or Slc15a2 [MGP_CAROLIEiJ_G0020719].
- H+ [extracellular] + Methionyl-Phenylalanyl-Arginine [extracellular] <-> H+ [cytosol] + Methionyl-Phenylalanyl-Arginine [cytosol]. Transport of MetPheArg, Extracellular, encoded by Slc15a1 [MGP_CAROLIEiJ_G0019606] or Slc15a2 [MGP_CAROLIEiJ_G0020719].
- H+ [extracellular] + Methionyl-Tryptophanyl-Phenylalanine [extracellular] <-> H+ [cytosol] + Methionyl-Tryptophanyl-Phenylalanine [cytosol]. Transport of MetTrpPhe, Extracellular, encoded by Slc15a1 [MGP_CAROLIEiJ_G0019606] or Slc15a2 [MGP_CAROLIEiJ_G0020719].
- H+ [extracellular] + Phenylalanyl-Asparaginyl-Methionine [extracellular] <-> H+ [cytosol] + Phenylalanyl-Asparaginyl-Methionine [cytosol]. Transport of PheAsnMet, Extracellular, encoded by Slc15a1 [MGP_CAROLIEiJ_G0019606] or Slc15a2 [MGP_CAROLIEiJ_G0020719].
- H+ [extracellular] + Phenylalanyl-Aspartate [extracellular] <-> H+ [cytosol] + Phenylalanyl-Aspartate [cytosol]. Transport of PheAsp, Extracellular, encoded by Slc15a1 [MGP_CAROLIEiJ_G0019606] or Slc15a2 [MGP_CAROLIEiJ_G0020719].
- H+ [extracellular] + Phenylalanyl-Glutaminyl-Phenylalanine [extracellular] <-> H+ [cytosol] + Phenylalanyl-Glutaminyl-Phenylalanine [cytosol]. Transport of PheGlnPhe, Extracellular, encoded by Slc15a1 [MGP_CAROLIEiJ_G0019606] or Slc15a2 [MGP_CAROLIEiJ_G0020719].
- H+ [extracellular] + Phenylalanyl-Leucine [extracellular] <-> H+ [cytosol] + Phenylalanyl-Leucine [cytosol]. Transport of PheLeu, Extracellular, encoded by Slc15a1 [MGP_CAROLIEiJ_G0019606] or Slc15a2 [MGP_CAROLIEiJ_G0020719].
- H+ [extracellular] + Phenylalanyl-Leucyl-Aspartate [extracellular] <-> H+ [cytosol] + Phenylalanyl-Leucyl-Aspartate [cytosol]. Transport of PheLeuAsp, Extracellular, encoded by Slc15a1 [MGP_CAROLIEiJ_G0019606] or Slc15a2 [MGP_CAROLIEiJ_G0020719].
- H+ [extracellular] + Phenylalanyl-Leucyl-Histidine [extracellular] <-> H+ [cytosol] + Phenylalanyl-Leucyl-Histidine [cytosol]. Transport of PheLeuHis, Extracellular, encoded by Slc15a1 [MGP_CAROLIEiJ_G0019606] or Slc15a2 [MGP_CAROLIEiJ_G0020719].
- H+ [extracellular] + Phenylalanyl-Lysyl-Alanine [extracellular] <-> H+ [cytosol] + Phenylalanyl-Lysyl-Alanine [cytosol]. Transport of PheLysAla, Extracellular, encoded by Slc15a1 [MGP_CAROLIEiJ_G0019606] or Slc15a2 [MGP_CAROLIEiJ_G0020719].
- H+ [extracellular] + Phenylalanyl-Lysyl-Proline [extracellular] <-> H+ [cytosol] + Phenylalanyl-Lysyl-Proline [cytosol]. Transport of PheLysPro, Extracellular, encoded by Slc15a1 [MGP_CAROLIEiJ_G0019606] or Slc15a2 [MGP_CAROLIEiJ_G0020719].
- H+ [extracellular] + Phenylalanyl-Phenylalanine [extracellular] <-> H+ [cytosol] + Phenylalanyl-Phenylalanine [cytosol]. Transport of PhePhe, Extracellular, encoded by Slc15a1 [MGP_CAROLIEiJ_G0019606] or Slc15a2 [MGP_CAROLIEiJ_G0020719].
- H+ [extracellular] + Phenylalanyl-Phenylalaninyl-Asparagine [extracellular] <-> H+ [cytosol] + Phenylalanyl-Phenylalaninyl-Asparagine [cytosol]. Transport of PhePheAsn, Extracellular, encoded by Slc15a1 [MGP_CAROLIEiJ_G0019606] or Slc15a2 [MGP_CAROLIEiJ_G0020719].
- H+ [extracellular] + Phenylalanyl-Phenylalaninyl-Threonine [extracellular] <-> H+ [cytosol] + Phenylalanyl-Phenylalaninyl-Threonine [cytosol]. Transport of PhePheThr, Extracellular, encoded by Slc15a1 [MGP_CAROLIEiJ_G0019606] or Slc15a2 [MGP_CAROLIEiJ_G0020719].
- H+ [extracellular] + Phenylalanyl-Prolyl-Arginine [extracellular] <-> H+ [cytosol] + Phenylalanyl-Prolyl-Arginine [cytosol]. Transport of PheProArg, Extracellular, encoded by Slc15a1 [MGP_CAROLIEiJ_G0019606] or Slc15a2 [MGP_CAROLIEiJ_G0020719].
- H+ [extracellular] + Phenylalanyl-Seryl-Tryptophan [extracellular] <-> H+ [cytosol] + Phenylalanyl-Seryl-Tryptophan [cytosol]. Transport of PheSerTrp, Extracellular, encoded by Slc15a1 [MGP_CAROLIEiJ_G0019606] or Slc15a2 [MGP_CAROLIEiJ_G0020719].
- H+ [extracellular] + Phenylalanyl-Threonyl-Lysine [extracellular] <-> H+ [cytosol] + Phenylalanyl-Threonyl-Lysine [cytosol]. Transport of PheThrLys, Extracellular, encoded by Slc15a1 [MGP_CAROLIEiJ_G0019606] or Slc15a2 [MGP_CAROLIEiJ_G0020719].
- H+ [extracellular] + Phenylalanyl-Tryptophanyl-Leucine [extracellular] <-> H+ [cytosol] + Phenylalanyl-Tryptophanyl-Leucine [cytosol]. Transport of PheTrpLeu, Extracellular, encoded by Slc15a1 [MGP_CAROLIEiJ_G0019606] or Slc15a2 [MGP_CAROLIEiJ_G0020719].
- H+ [extracellular] + Phenylalanyl-Tyrosine [extracellular] <-> H+ [cytosol] + Phenylalanyl-Tyrosine [cytosol]. Transport of Phetyr, Extracellular, encoded by Slc15a1 [MGP_CAROLIEiJ_G0019606] or Slc15a2 [MGP_CAROLIEiJ_G0020719].
- H+ [extracellular] + Phenylalanyl-Tyrosinyl-Glutamine [extracellular] <-> H+ [cytosol] + Phenylalanyl-Tyrosinyl-Glutamine [cytosol]. Transport of PhetyrGln, Extracellular, encoded by Slc15a1 [MGP_CAROLIEiJ_G0019606] or Slc15a2 [MGP_CAROLIEiJ_G0020719].
- H+ [extracellular] + Phenylalanyl-Tyrosinyl-Lysine [extracellular] <-> H+ [cytosol] + Phenylalanyl-Tyrosinyl-Lysine [cytosol]. Transport of PhetyrLys, Extracellular, encoded by Slc15a1 [MGP_CAROLIEiJ_G0019606] or Slc15a2 [MGP_CAROLIEiJ_G0020719].
- H+ [extracellular] + Prolyl-Arginyl-Aspartate [extracellular] <-> H+ [cytosol] + Prolyl-Arginyl-Aspartate [cytosol]. Transport of ProArgAsp, Extracellular, encoded by Slc15a1 [MGP_CAROLIEiJ_G0019606] or Slc15a2 [MGP_CAROLIEiJ_G0020719].
- H+ [extracellular] + Prolyl-Arginyl-Cysteine [extracellular] <-> H+ [cytosol] + Prolyl-Arginyl-Cysteine [cytosol]. Transport of ProArgCys, Extracellular, encoded by Slc15a1 [MGP_CAROLIEiJ_G0019606] or Slc15a2 [MGP_CAROLIEiJ_G0020719].
- H+ [extracellular] + Prolyl-Asparaginyl-Cysteine [extracellular] <-> H+ [cytosol] + Prolyl-Asparaginyl-Cysteine [cytosol]. Transport of ProAsnCys, Extracellular, encoded by Slc15a1 [MGP_CAROLIEiJ_G0019606] or Slc15a2 [MGP_CAROLIEiJ_G0020719].
- H+ [extracellular] + Prolyl-Cysteine [extracellular] <-> H+ [cytosol] + Prolyl-Cysteine [cytosol]. Transport of ProCys, Extracellular, encoded by Slc15a1 [MGP_CAROLIEiJ_G0019606] or Slc15a2 [MGP_CAROLIEiJ_G0020719].
- H+ [extracellular] + Prolyl-Glutaminyl-Proline [extracellular] <-> H+ [cytosol] + Prolyl-Glutaminyl-Proline [cytosol]. Transport of ProGlnPro, Extracellular, encoded by Slc15a1 [MGP_CAROLIEiJ_G0019606] or Slc15a2 [MGP_CAROLIEiJ_G0020719].
- H+ [extracellular] + Prolyl-Glutamatsyl-Lysine [extracellular] <-> H+ [cytosol] + Prolyl-Glutamatsyl-Lysine [cytosol]. Transport of ProGluLys, Extracellular, encoded by Slc15a1 [MGP_CAROLIEiJ_G0019606] or Slc15a2 [MGP_CAROLIEiJ_G0020719].
- H+ [extracellular] + Prolyl-Histidine [extracellular] <-> H+ [cytosol] + Prolyl-Histidine [cytosol]. Transport of ProHis, Extracellular, encoded by Slc15a1 [MGP_CAROLIEiJ_G0019606] or Slc15a2 [MGP_CAROLIEiJ_G0020719].
- H+ [extracellular] + Prolyl-Histidyl-Tyrosine [extracellular] <-> H+ [cytosol] + Prolyl-Histidyl-Tyrosine [cytosol]. Transport of ProHistyr, Extracellular, encoded by Slc15a1 [MGP_CAROLIEiJ_G0019606] or Slc15a2 [MGP_CAROLIEiJ_G0020719].
- H+ [extracellular] + Prolyl-Leucyl-Arginine [extracellular] <-> H+ [cytosol] + Prolyl-Leucyl-Arginine [cytosol]. Transport of ProLeuArg, Extracellular, encoded by Slc15a1 [MGP_CAROLIEiJ_G0019606] or Slc15a2 [MGP_CAROLIEiJ_G0020719].
- H+ [extracellular] + Prolyl-Lysyl-Proline [extracellular] <-> H+ [cytosol] + Prolyl-Lysyl-Proline [cytosol]. Transport of ProLysPro, Extracellular, encoded by Slc15a1 [MGP_CAROLIEiJ_G0019606] or Slc15a2 [MGP_CAROLIEiJ_G0020719].
- H+ [extracellular] + Prolyl-Phenylalanine [extracellular] <-> H+ [cytosol] + Prolyl-Phenylalanine [cytosol]. Transport of ProPhe, Extracellular, encoded by Slc15a1 [MGP_CAROLIEiJ_G0019606] or Slc15a2 [MGP_CAROLIEiJ_G0020719].
- H+ [extracellular] + Prolyl-Prolyl-Arginine [extracellular] <-> H+ [cytosol] + Prolyl-Prolyl-Arginine [cytosol]. Transport of ProProArg, Extracellular, encoded by Slc15a1 [MGP_CAROLIEiJ_G0019606] or Slc15a2 [MGP_CAROLIEiJ_G0020719].
- H+ [extracellular] + Prolyl-Prolyl-Proline [extracellular] <-> H+ [cytosol] + Prolyl-Prolyl-Proline [cytosol]. Transport of ProProPro, Extracellular, encoded by Slc15a1 [MGP_CAROLIEiJ_G0019606] or Slc15a2 [MGP_CAROLIEiJ_G0020719].
- H+ [extracellular] + Prolyl-Tryptophanyl-Lysine [extracellular] <-> H+ [cytosol] + Prolyl-Tryptophanyl-Lysine [cytosol]. Transport of ProTrpLys, Extracellular, encoded by Slc15a1 [MGP_CAROLIEiJ_G0019606] or Slc15a2 [MGP_CAROLIEiJ_G0020719].
- H+ [extracellular] + Prolyl-Tryptophanyl-Threonine [extracellular] <-> H+ [cytosol] + Prolyl-Tryptophanyl-Threonine [cytosol]. Transport of ProTrpThr, Extracellular, encoded by Slc15a1 [MGP_CAROLIEiJ_G0019606] or Slc15a2 [MGP_CAROLIEiJ_G0020719].
- H+ [extracellular] + Prolyl-Valyl-Glutamine [extracellular] <-> H+ [cytosol] + Prolyl-Valyl-Glutamine [cytosol]. Transport of ProValGln, Extracellular, encoded by Slc15a1 [MGP_CAROLIEiJ_G0019606] or Slc15a2 [MGP_CAROLIEiJ_G0020719].
- H+ [extracellular] + Seryl-Arginyl-Alanine [extracellular] <-> H+ [cytosol] + Seryl-Arginyl-Alanine [cytosol]. Transport of SerArgAla, Extracellular, encoded by Slc15a1 [MGP_CAROLIEiJ_G0019606] or Slc15a2 [MGP_CAROLIEiJ_G0020719].
- H+ [extracellular] + Seryl-Arginyl-Tryptophan [extracellular] <-> H+ [cytosol] + Seryl-Arginyl-Tryptophan [cytosol]. Transport of SerArgTrp, Extracellular, encoded by Slc15a1 [MGP_CAROLIEiJ_G0019606] or Slc15a2 [MGP_CAROLIEiJ_G0020719].
- H+ [extracellular] + Seryl-Cysteinyl-Arginine [extracellular] <-> H+ [cytosol] + Seryl-Cysteinyl-Arginine [cytosol]. Transport of SerCysArg, Extracellular, encoded by Slc15a1 [MGP_CAROLIEiJ_G0019606] or Slc15a2 [MGP_CAROLIEiJ_G0020719].
- H+ [extracellular] + Seryl-Glycyl-Glutamate [extracellular] <-> H+ [cytosol] + Seryl-Glycyl-Glutamate [cytosol]. Transport of SerGlyGlu, Extracellular, encoded by Slc15a1 [MGP_CAROLIEiJ_G0019606] or Slc15a2 [MGP_CAROLIEiJ_G0020719].
- H+ [extracellular] + Seryl-Lysyl-Histidine [extracellular] <-> H+ [cytosol] + Seryl-Lysyl-Histidine [cytosol]. Transport of SerLysHis, Extracellular, encoded by Slc15a1 [MGP_CAROLIEiJ_G0019606] or Slc15a2 [MGP_CAROLIEiJ_G0020719].
- H+ [extracellular] + Seryl-Phenylalanyl-Lysine [extracellular] <-> H+ [cytosol] + Seryl-Phenylalanyl-Lysine [cytosol]. Transport of SerPheLys, Extracellular, encoded by Slc15a1 [MGP_CAROLIEiJ_G0019606] or Slc15a2 [MGP_CAROLIEiJ_G0020719].
- H+ [extracellular] + Seryl-Tryptophanyl-Histidine [extracellular] <-> H+ [cytosol] + Seryl-Tryptophanyl-Histidine [cytosol]. Transport of SerTrpHis, Extracellular, encoded by Slc15a1 [MGP_CAROLIEiJ_G0019606] or Slc15a2 [MGP_CAROLIEiJ_G0020719].
- H+ [extracellular] + Threonyl-Arginyl-Tyrosine [extracellular] <-> H+ [cytosol] + Threonyl-Arginyl-Tyrosine [cytosol]. Transport of ThrArgtyr, Extracellular, encoded by Slc15a1 [MGP_CAROLIEiJ_G0019606] or Slc15a2 [MGP_CAROLIEiJ_G0020719].
- H+ [extracellular] + Threonyl-Asparaginyl-Tyrosine [extracellular] <-> H+ [cytosol] + Threonyl-Asparaginyl-Tyrosine [cytosol]. Transport of ThrAsntyr, Extracellular, encoded by Slc15a1 [MGP_CAROLIEiJ_G0019606] or Slc15a2 [MGP_CAROLIEiJ_G0020719].
- H+ [extracellular] + Threonyl-Glutaminyl-Glutamate [extracellular] <-> H+ [cytosol] + Threonyl-Glutaminyl-Glutamate [cytosol]. Transport of ThrGlnGlu, Extracellular, encoded by Slc15a1 [MGP_CAROLIEiJ_G0019606] or Slc15a2 [MGP_CAROLIEiJ_G0020719].
- H+ [extracellular] + Threonyl-Glutaminyl-Tyrosine [extracellular] <-> H+ [cytosol] + Threonyl-Glutaminyl-Tyrosine [cytosol]. Transport of ThrGlntyr, Extracellular, encoded by Slc15a1 [MGP_CAROLIEiJ_G0019606] or Slc15a2 [MGP_CAROLIEiJ_G0020719].
- H+ [extracellular] + Threonyl-Histidinyl-Histidine [extracellular] <-> H+ [cytosol] + Threonyl-Histidinyl-Histidine [cytosol]. Transport of ThrHisHis, Extracellular, encoded by Slc15a1 [MGP_CAROLIEiJ_G0019606] or Slc15a2 [MGP_CAROLIEiJ_G0020719].
- H+ [extracellular] + Threonyl-Isoleucyl-Arginine [extracellular] <-> H+ [cytosol] + Threonyl-Isoleucyl-Arginine [cytosol]. Transport of ThrIleArg, Extracellular, encoded by Slc15a1 [MGP_CAROLIEiJ_G0019606] or Slc15a2 [MGP_CAROLIEiJ_G0020719].
- H+ [extracellular] + Threonyl-Methionyl-Arginine [extracellular] <-> H+ [cytosol] + Threonyl-Methionyl-Arginine [cytosol]. Transport of ThrMetArg, Extracellular, encoded by Slc15a1 [MGP_CAROLIEiJ_G0019606] or Slc15a2 [MGP_CAROLIEiJ_G0020719].
- H+ [extracellular] + Threonyl-Phenylalanyl-Arginine [extracellular] <-> H+ [cytosol] + Threonyl-Phenylalanyl-Arginine [cytosol]. Transport of ThrPheArg, Extracellular, encoded by Slc15a1 [MGP_CAROLIEiJ_G0019606] or Slc15a2 [MGP_CAROLIEiJ_G0020719].
- H+ [extracellular] + Threonyl-Seryl-Arginine [extracellular] <-> H+ [cytosol] + Threonyl-Seryl-Arginine [cytosol]. Transport of ThrSerArg, Extracellular, encoded by Slc15a1 [MGP_CAROLIEiJ_G0019606] or Slc15a2 [MGP_CAROLIEiJ_G0020719].
- H+ [extracellular] + Threonyl-Threonyl-Arginine [extracellular] <-> H+ [cytosol] + Threonyl-Threonyl-Arginine [cytosol]. Transport of ThrThrArg, Extracellular, encoded by Slc15a1 [MGP_CAROLIEiJ_G0019606] or Slc15a2 [MGP_CAROLIEiJ_G0020719].
- H+ [extracellular] + Threonyl-Tyrosyl-Methionine [extracellular] <-> H+ [cytosol] + Threonyl-Tyrosyl-Methionine [cytosol]. Transport of ThrtyrMet, Extracellular, encoded by Slc15a1 [MGP_CAROLIEiJ_G0019606] or Slc15a2 [MGP_CAROLIEiJ_G0020719].
- H+ [extracellular] + Tryptophanyl-Alanyl-Proline [extracellular] <-> H+ [cytosol] + Tryptophanyl-Alanyl-Proline [cytosol]. Transport of TrpAlaPro, Extracellular, encoded by Slc15a1 [MGP_CAROLIEiJ_G0019606] or Slc15a2 [MGP_CAROLIEiJ_G0020719].
- H+ [extracellular] + Tryptophanyl-Arginyl-Alanine [extracellular] <-> H+ [cytosol] + Tryptophanyl-Arginyl-Alanine [cytosol]. Transport of TrpArgAla, Extracellular, encoded by Slc15a1 [MGP_CAROLIEiJ_G0019606] or Slc15a2 [MGP_CAROLIEiJ_G0020719].
- H+ [extracellular] + Tryptophanyl-Aspartyl-Aspartate [extracellular] <-> H+ [cytosol] + Tryptophanyl-Aspartyl-Aspartate [cytosol]. Transport of TrpAspAsp, Extracellular, encoded by Slc15a1 [MGP_CAROLIEiJ_G0019606] or Slc15a2 [MGP_CAROLIEiJ_G0020719].
- H+ [extracellular] + Tryptophanyl-Glutaminyl-Glutamine [extracellular] <-> H+ [cytosol] + Tryptophanyl-Glutaminyl-Glutamine [cytosol]. Transport of TrpGlnGln, Extracellular, encoded by Slc15a1 [MGP_CAROLIEiJ_G0019606] or Slc15a2 [MGP_CAROLIEiJ_G0020719].
- H+ [extracellular] + Tryptophanyl-Glutamyl-Glycine [extracellular] <-> H+ [cytosol] + Tryptophanyl-Glutamyl-Glycine [cytosol]. Transport of TrpGluGly, Extracellular, encoded by Slc15a1 [MGP_CAROLIEiJ_G0019606] or Slc15a2 [MGP_CAROLIEiJ_G0020719].
- H+ [extracellular] + Tryptophanyl-Glutamyl-Leucine [extracellular] <-> H+ [cytosol] + Tryptophanyl-Glutamyl-Leucine [cytosol]. Transport of TrpGluLeu, Extracellular, encoded by Slc15a1 [MGP_CAROLIEiJ_G0019606] or Slc15a2 [MGP_CAROLIEiJ_G0020719].
- H+ [extracellular] + Tryptophanyl-Glutamyl-Proline [extracellular] <-> H+ [cytosol] + Tryptophanyl-Glutamyl-Proline [cytosol]. Transport of TrpGluPro, Extracellular, encoded by Slc15a1 [MGP_CAROLIEiJ_G0019606] or Slc15a2 [MGP_CAROLIEiJ_G0020719].
- H+ [extracellular] + Tryptophanyl-Glutamyl-Tyrosine [extracellular] <-> H+ [cytosol] + Tryptophanyl-Glutamyl-Tyrosine [cytosol]. Transport of TrpGlutyr, Extracellular, encoded by Slc15a1 [MGP_CAROLIEiJ_G0019606] or Slc15a2 [MGP_CAROLIEiJ_G0020719].
- H+ [extracellular] + Tryptophanyl-Glycyl-Leucine [extracellular] <-> H+ [cytosol] + Tryptophanyl-Glycyl-Leucine [cytosol]. Transport of TrpGlyLeu, Extracellular, encoded by Slc15a1 [MGP_CAROLIEiJ_G0019606] or Slc15a2 [MGP_CAROLIEiJ_G0020719].
- H+ [extracellular] + Tryptophanyl-Glycyl-Phenylalanine [extracellular] <-> H+ [cytosol] + Tryptophanyl-Glycyl-Phenylalanine [cytosol]. Transport of TrpGlyPhe, Extracellular, encoded by Slc15a1 [MGP_CAROLIEiJ_G0019606] or Slc15a2 [MGP_CAROLIEiJ_G0020719].
- H+ [extracellular] + Tryptophanyl-Glycyl-Valine [extracellular] <-> H+ [cytosol] + Tryptophanyl-Glycyl-Valine [cytosol]. Transport of TrpGlyVal, Extracellular, encoded by Slc15a1 [MGP_CAROLIEiJ_G0019606] or Slc15a2 [MGP_CAROLIEiJ_G0020719].
- H+ [extracellular] + Tryptophanyl-Histidyl-Methionine [extracellular] <-> H+ [cytosol] + Tryptophanyl-Histidyl-Methionine [cytosol]. Transport of TrpHisMet, Extracellular, encoded by Slc15a1 [MGP_CAROLIEiJ_G0019606] or Slc15a2 [MGP_CAROLIEiJ_G0020719].
- H+ [extracellular] + Tryptophanyl-Isoleucyl-Lysine [extracellular] <-> H+ [cytosol] + Tryptophanyl-Isoleucyl-Lysine [cytosol]. Transport of TrpIleLys, Extracellular, encoded by Slc15a1 [MGP_CAROLIEiJ_G0019606] or Slc15a2 [MGP_CAROLIEiJ_G0020719].
- H+ [extracellular] + Tryptophanyl-Isoleucyl-Tryptophan [extracellular] <-> H+ [cytosol] + Tryptophanyl-Isoleucyl-Tryptophan [cytosol]. Transport of TrpIleTrp, Extracellular, encoded by Slc15a1 [MGP_CAROLIEiJ_G0019606] or Slc15a2 [MGP_CAROLIEiJ_G0020719].
- H+ [extracellular] + Tryptophanyl-Leucyl-Valine [extracellular] <-> H+ [cytosol] + Tryptophanyl-Leucyl-Valine [cytosol]. Transport of TrpLeuVal, Extracellular, encoded by Slc15a1 [MGP_CAROLIEiJ_G0019606] or Slc15a2 [MGP_CAROLIEiJ_G0020719].
- H+ [extracellular] + Tryptophanyl-Lysine [extracellular] <-> H+ [cytosol] + Tryptophanyl-Lysine [cytosol]. Transport of TrpLys, Extracellular, encoded by Slc15a1 [MGP_CAROLIEiJ_G0019606] or Slc15a2 [MGP_CAROLIEiJ_G0020719].
- H+ [extracellular] + Tryptophanyl-Methionyl-Arginine [extracellular] <-> H+ [cytosol] + Tryptophanyl-Methionyl-Arginine [cytosol]. Transport of TrpMetArg, Extracellular, encoded by Slc15a1 [MGP_CAROLIEiJ_G0019606] or Slc15a2 [MGP_CAROLIEiJ_G0020719].
- H+ [extracellular] + Tryptophanyl-Methionyl-Valine [extracellular] <-> H+ [cytosol] + Tryptophanyl-Methionyl-Valine [cytosol]. Transport of TrpMetVal, Extracellular, encoded by Slc15a1 [MGP_CAROLIEiJ_G0019606] or Slc15a2 [MGP_CAROLIEiJ_G0020719].
- H+ [extracellular] + Tryptophanyl-Phenylalanine [extracellular] <-> H+ [cytosol] + Tryptophanyl-Phenylalanine [cytosol]. Transport of TrpPhe, Extracellular, encoded by Slc15a1 [MGP_CAROLIEiJ_G0019606] or Slc15a2 [MGP_CAROLIEiJ_G0020719].
- H+ [extracellular] + Tryptophanyl-Prolyl-Glycine [extracellular] <-> H+ [cytosol] + Tryptophanyl-Prolyl-Glycine [cytosol]. Transport of TrpProGly, Extracellular, encoded by Slc15a1 [MGP_CAROLIEiJ_G0019606] or Slc15a2 [MGP_CAROLIEiJ_G0020719].
- H+ [extracellular] + Tryptophanyl-Prolyl-Leucine [extracellular] <-> H+ [cytosol] + Tryptophanyl-Prolyl-Leucine [cytosol]. Transport of TrpProLeu, Extracellular, encoded by Slc15a1 [MGP_CAROLIEiJ_G0019606] or Slc15a2 [MGP_CAROLIEiJ_G0020719].
- H+ [extracellular] + Tryptophanyl-Prolyl-Valine [extracellular] <-> H+ [cytosol] + Tryptophanyl-Prolyl-Valine [cytosol]. Transport of TrpProVal, Extracellular, encoded by Slc15a1 [MGP_CAROLIEiJ_G0019606] or Slc15a2 [MGP_CAROLIEiJ_G0020719].
- H+ [extracellular] + Tryptophanyl-Seryl-Tyrosine [extracellular] <-> H+ [cytosol] + Tryptophanyl-Seryl-Tyrosine [cytosol]. Transport of TrpSertyr, Extracellular, encoded by Slc15a1 [MGP_CAROLIEiJ_G0019606] or Slc15a2 [MGP_CAROLIEiJ_G0020719].
- H+ [extracellular] + Tryptophanyl-Threonyl-Glutamate [extracellular] <-> H+ [cytosol] + Tryptophanyl-Threonyl-Glutamate [cytosol]. Transport of TrpThrGlu, Extracellular, encoded by Slc15a1 [MGP_CAROLIEiJ_G0019606] or Slc15a2 [MGP_CAROLIEiJ_G0020719].
- H+ [extracellular] + Tryptophanyl-Threonyl-Isoleucine [extracellular] <-> H+ [cytosol] + Tryptophanyl-Threonyl-Isoleucine [cytosol]. Transport of TrpThrIle, Extracellular, encoded by Slc15a1 [MGP_CAROLIEiJ_G0019606] or Slc15a2 [MGP_CAROLIEiJ_G0020719].
- H+ [extracellular] + Tryptophanyl-Threonyl-Tyrosine [extracellular] <-> H+ [cytosol] + Tryptophanyl-Threonyl-Tyrosine [cytosol]. Transport of TrpThrtyr, Extracellular, encoded by Slc15a1 [MGP_CAROLIEiJ_G0019606] or Slc15a2 [MGP_CAROLIEiJ_G0020719].
- H+ [extracellular] + Tryptophanyl-Tyrosyl-Glutamine [extracellular] <-> H+ [cytosol] + Tryptophanyl-Tyrosyl-Glutamine [cytosol]. Transport of TrptyrGln, Extracellular, encoded by Slc15a1 [MGP_CAROLIEiJ_G0019606] or Slc15a2 [MGP_CAROLIEiJ_G0020719].
- H+ [extracellular] + Tryptophanyl-Tyrosyl-Tyrosine [extracellular] <-> H+ [cytosol] + Tryptophanyl-Tyrosyl-Tyrosine [cytosol]. Transport of Trptyrtyr, Extracellular, encoded by Slc15a1 [MGP_CAROLIEiJ_G0019606] or Slc15a2 [MGP_CAROLIEiJ_G0020719].
- H+ [extracellular] + Tryptophanyl-Valyl-Aspartate [extracellular] <-> H+ [cytosol] + Tryptophanyl-Valyl-Aspartate [cytosol]. Transport of TrpValAsp, Extracellular, encoded by Slc15a1 [MGP_CAROLIEiJ_G0019606] or Slc15a2 [MGP_CAROLIEiJ_G0020719].
- H+ [extracellular] + Tyrosyl-Alanine [extracellular] <-> H+ [cytosol] + Tyrosyl-Alanine [cytosol]. Transport of TyrAla, Extracellular, encoded by Slc15a1 [MGP_CAROLIEiJ_G0019606] or Slc15a2 [MGP_CAROLIEiJ_G0020719].
- H+ [extracellular] + Tyrosyl-Alaninyl-Phenylalanine [extracellular] <-> H+ [cytosol] + Tyrosyl-Alaninyl-Phenylalanine [cytosol]. Transport of TyrAlaPhe, Extracellular, encoded by Slc15a1 [MGP_CAROLIEiJ_G0019606] or Slc15a2 [MGP_CAROLIEiJ_G0020719].
- H+ [extracellular] + Tyrosyl-Arginyl-Glutamate [extracellular] <-> H+ [cytosol] + Tyrosyl-Arginyl-Glutamate [cytosol]. Transport of TyrArgGlu, Extracellular, encoded by Slc15a1 [MGP_CAROLIEiJ_G0019606] or Slc15a2 [MGP_CAROLIEiJ_G0020719].
- H+ [extracellular] + Tyrosyl-Arginyl-Serine [extracellular] <-> H+ [cytosol] + Tyrosyl-Arginyl-Serine [cytosol]. Transport of TyrArgSer, Extracellular, encoded by Slc15a1 [MGP_CAROLIEiJ_G0019606] or Slc15a2 [MGP_CAROLIEiJ_G0020719].
- H+ [extracellular] + Tyrosyl-Aspartyl-Arginine [extracellular] <-> H+ [cytosol] + Tyrosyl-Aspartyl-Arginine [cytosol]. Transport of TyrAspArg, Extracellular, encoded by Slc15a1 [MGP_CAROLIEiJ_G0019606] or Slc15a2 [MGP_CAROLIEiJ_G0020719].
- H+ [extracellular] + Tyrosyl-Cysteinyl-Glycine [extracellular] <-> H+ [cytosol] + Tyrosyl-Cysteinyl-Glycine [cytosol]. Transport of TyrCysGly, Extracellular, encoded by Slc15a1 [MGP_CAROLIEiJ_G0019606] or Slc15a2 [MGP_CAROLIEiJ_G0020719].
- H+ [extracellular] + Tyrosyl-Cysteinyl-Threonine [extracellular] <-> H+ [cytosol] + Tyrosyl-Cysteinyl-Threonine [cytosol]. Transport of TyrCysThr, Extracellular, encoded by Slc15a1 [MGP_CAROLIEiJ_G0019606] or Slc15a2 [MGP_CAROLIEiJ_G0020719].
- H+ [extracellular] + Tyrosyl-Glutamate [extracellular] <-> H+ [cytosol] + Tyrosyl-Glutamate [cytosol]. Transport of TyrGlu, Extracellular, encoded by Slc15a1 [MGP_CAROLIEiJ_G0019606] or Slc15a2 [MGP_CAROLIEiJ_G0020719].
- H+ [extracellular] + Tyrosyl-Leucyl-Arginine [extracellular] <-> H+ [cytosol] + Tyrosyl-Leucyl-Arginine [cytosol]. Transport of TyrLeuArg, Extracellular, encoded by Slc15a1 [MGP_CAROLIEiJ_G0019606] or Slc15a2 [MGP_CAROLIEiJ_G0020719].
- H+ [extracellular] + Tyrosyl-Phenylalanyl-Tyrosine [extracellular] <-> H+ [cytosol] + Tyrosyl-Phenylalanyl-Tyrosine [cytosol]. Transport of TyrPhetyr, Extracellular, encoded by Slc15a1 [MGP_CAROLIEiJ_G0019606] or Slc15a2 [MGP_CAROLIEiJ_G0020719].
- H+ [extracellular] + Tyrosyl-Threonine [extracellular] <-> H+ [cytosol] + Tyrosyl-Threonine [cytosol]. Transport of TyrThr, Extracellular, encoded by Slc15a1 [MGP_CAROLIEiJ_G0019606] or Slc15a2 [MGP_CAROLIEiJ_G0020719].
- H+ [extracellular] + Tyrosyl-Tryptophanyl-Phenylalanine [extracellular] <-> H+ [cytosol] + Tyrosyl-Tryptophanyl-Phenylalanine [cytosol]. Transport of TyrTrpPhe, Extracellular, encoded by Slc15a1 [MGP_CAROLIEiJ_G0019606] or Slc15a2 [MGP_CAROLIEiJ_G0020719].
- H+ [extracellular] + Tyrosyl-Tyrosine [extracellular] <-> H+ [cytosol] + Tyrosyl-Tyrosine [cytosol]. Transport of Tyrtyr, Extracellular, encoded by Slc15a1 [MGP_CAROLIEiJ_G0019606] or Slc15a2 [MGP_CAROLIEiJ_G0020719].
- H+ [extracellular] + Tyrosyl-Valyl-Methionine [extracellular] <-> H+ [cytosol] + Tyrosyl-Valyl-Methionine [cytosol]. Transport of TyrValMet, Extracellular, encoded by Slc15a1 [MGP_CAROLIEiJ_G0019606] or Slc15a2 [MGP_CAROLIEiJ_G0020719].
- H+ [extracellular] + Valyl-Arginyl-Glycine [extracellular] <-> H+ [cytosol] + Valyl-Arginyl-Glycine [cytosol]. Transport of ValArgGly, Extracellular, encoded by Slc15a1 [MGP_CAROLIEiJ_G0019606] or Slc15a2 [MGP_CAROLIEiJ_G0020719].